L-histidine degradation into L-glutamate in Ruegeria intermedia

Class: Amino-acid degradation. Proteins placed by automatic annotation (unreviewed entries).

Sub-pathway: N-formimidoyl-L-glutamate from L-histidine
Step 1 of 3: histidine ammonia-lyase (EC 4.3.1.3). Genes: hutH (SAMN05444279_108131, A0A1M4WG19)
  L-histidine = trans-urocanate + NH4(+) [RHEA:21232]
Step 2 of 3: urocanate hydratase (EC 4.2.1.49). Genes: hutU (SAMN05444279_108129, A0A1M4WFM5)
  4-imidazolone-5-propanoate = trans-urocanate + H2O [RHEA:13101]
Step 3 of 3: imidazolonepropionase (EC 3.5.2.7). Genes: hutI (SAMN05444279_108132, A0A1M4WGD2)
  4-imidazolone-5-propanoate + H2O = N-formimidoyl-L-glutamate [RHEA:23660]
